AGORA2 Coprobacter fastidiosus NSB1: Cell wall biosynthesis
Organism: Coprobacter fastidiosus NSB1
25 reactions and 13 genes.

1. glucosamine-1-phosphate N-acetyltransferase, EC 2.3.1.157
   Acetyl-CoA + D-Glucosamine 1-phosphate → N-Acetyl-D-glucosamine 1-phosphate + Coenzyme A + proton  (cytosol)

2. phosphoglucosamine mutase, EC 5.4.2.10
   D-Glucosamine 1-phosphate ⇌ D-Glucosamine 6-phosphate  (cytosol)
   Genes: NSB1T_RS21700

3. DTDP-4-Dehydrorhamnose 3, 5-Epimerase, EC 5.1.3.13
   dTDP-4-dehydro-6-deoxy-alpha-D-glucose(2-) → dTDP-4-dehydro-6-deoxy-L-mannose(2-)  (cytosol)
   Genes: NSB1T_RS26395 or NSB1T_RS19050

4. myristoyl-lipoteichoic acid synthesis (n=24), linked, N-acetylglucosamine substituted, EC 2.7.8.-
   Myristoyllipoteichoic acid (n=24), linked, unsubstituted + 24 UDP-N-acetyl-alpha-D-glucosamine(2-) ⇌ 24 proton + Myristoyllipoteichoic acid (n=24), linked, N-acetyl-D-glucosamine + 24 UDP  (cytosol)
   Genes: NSB1T_RS21970

5. palmitoyl-lipoteichoic acid synthesis (n=24), linked, N-acetylglucosamine substituted, EC 2.7.8.-
   Palmitoyllipoteichoic acid (n=24), linked, unsubstituted + 24 UDP-N-acetyl-alpha-D-glucosamine(2-) ⇌ 24 proton + Palmitoyllipoteichoic acid (n=24), linked, N-acetyl-D-glucosamine + 24 UDP  (cytosol)
   Genes: NSB1T_RS21970

6. stearoyl-lipoteichoic acid synthesis (n=24), linked, N-acetylglucosamine substituted, EC 2.7.8.-
   Stearoyllipoteichoic acid (n=24), linked, unsubstituted + 24 UDP-N-acetyl-alpha-D-glucosamine(2-) ⇌ 24 proton + Stearoyllipoteichoic acid (n=24), linked, N-acetyl-D-glucosamine + 24 UDP  (cytosol)
   Genes: NSB1T_RS21970

7. anteisopentadecanoyl-lipoteichoic acid synthesis (n=24), linked, N-acetylglucosamine substituted, EC 2.7.8.-
   Anteisopentadecanoyllipoteichoic acid (n=24), linked, unsubstituted + 24 UDP-N-acetyl-alpha-D-glucosamine(2-) ⇌ Anteisopentadecanoyllipoteichoic acid (n=24), linked, N-acetyl-D-glucosamine + 24 proton + 24 UDP  (cytosol)
   Genes: NSB1T_RS21970

8. anteisoheptadecanoyl-lipoteichoic acid synthesis (n=24), linked, N-acetylglucosamine substituted, EC 2.7.8.-
   Anteisoheptadecanoyllipoteichoic acid (n=24), linked, unsubstituted + 24 UDP-N-acetyl-alpha-D-glucosamine(2-) ⇌ Anteisoheptadecanoyllipoteichoic acid (n=24), linked, N-acetyl-D-glucosamine + 24 proton + 24 UDP  (cytosol)
   Genes: NSB1T_RS21970

9. isotetradecanoyl-lipoteichoic acid synthesis (n=24), linked, N-acetylglucosamine substituted, EC 2.7.8.-
   Isotetradecanoyllipoteichoic acid (n=24), linked, unsubstituted + 24 UDP-N-acetyl-alpha-D-glucosamine(2-) ⇌ 24 proton + Isotetradecanoyllipoteichoic acid (n=24), linked, N-acetyl-D-glucosamine + 24 UDP  (cytosol)
   Genes: NSB1T_RS21970

10. isopentadecanoyl-lipoteichoic acid synthesis (n=24), linked, N-acetylglucosamine substituted, EC 2.7.8.-
   Isopentadecanoyllipoteichoic acid (n=24), linked, unsubstituted + 24 UDP-N-acetyl-alpha-D-glucosamine(2-) ⇌ 24 proton + Isopentadecanoyllipoteichoic acid (n=24), linked, N-acetyl-D-glucosamine + 24 UDP  (cytosol)
   Genes: NSB1T_RS21970

11. isohexadecanoyl-lipoteichoic acid synthesis (n=24), linked, N-acetylglucosamine substituted, EC 2.7.8.-
   Isohexadecanoyllipoteichoic acid (n=24), linked, unsubstituted + 24 UDP-N-acetyl-alpha-D-glucosamine(2-) ⇌ 24 proton + Isohexadecanoyllipoteichoic acid (n=24), linked, N-acetyl-D-glucosamine + 24 UDP  (cytosol)
   Genes: NSB1T_RS21970

12. isoheptadecanoyl-lipoteichoic acid synthesis (n=24), linked, N-acetylglucosamine substituted, EC 2.7.8.-
   Isoheptadecanoyllipoteichoic acid (n=24), linked, unsubstituted + 24 UDP-N-acetyl-alpha-D-glucosamine(2-) ⇌ 24 proton + Isoheptadecanoyllipoteichoic acid (n=24), linked, N-acetyl-D-glucosamine + 24 UDP  (cytosol)
   Genes: NSB1T_RS21970

13. UDP-N-acetylenolpyruvoylglucosamine reductase, EC 1.1.1.158
   proton + Nicotinamide adenine dinucleotide phosphate - reduced + UDP-N-acetyl-3-O-(1-carboxyvinyl)-D-glucosamine → Nicotinamide adenine dinucleotide phosphate + UDP-N-acetylmuramate  (cytosol)
   Genes: NSB1T_RS26800

14. UDP-N-acetylmuramoyl-L-alanine synthetase, EC 6.3.2.8
   L-alanine + ATP + UDP-N-acetylmuramate → ADP + proton + hydrogenphosphate + UDP-N-acetylmuramoyl-L-alanine  (cytosol)
   Genes: NSB1T_RS27835

15. UDP-N-acetylmuramoyl-L-alanyl-D-glutamate synthetase, EC 6.3.2.9
   ATP + D-Glutamate + UDP-N-acetylmuramoyl-L-alanine → ADP + proton + hydrogenphosphate + UDP-N-acetylmuramoyl-L-alanyl-D-glutamate  (cytosol)
   Genes: NSB1T_RS27845

16. UDP-N-acetylmuramoyl-L-alanyl-D-glutamyl-meso-2,6-diaminopimelate synthetase, EC 6.3.2.13
   meso-2,6-Diaminoheptanedioate + ATP + UDP-N-acetylmuramoyl-L-alanyl-D-glutamate → ADP + proton + hydrogenphosphate + UDP-N-acetylmuramoyl-L-alanyl-D-gamma-glutamyl-meso-2,6-diaminopimelate  (cytosol)
   Genes: NSB1T_RS27855

17. UDP-N-acetylmuramoyl-L-alanyl-D-glutamyl-meso-2,6-diaminopimeloyl-D-alanyl-D-alanine synthetase, EC 6.3.2.15
   D-Alanyl-D-alanine + ATP + UDP-N-acetylmuramoyl-L-alanyl-D-gamma-glutamyl-meso-2,6-diaminopimelate → ADP + proton + hydrogenphosphate + UDP-N-acetylmuramoyl-L-alanyl-D-glutamyl-meso-2,6-diaminopimeloyl-D-alanyl-D-alanine  (cytosol)

18. phospho-N-acetylmuramoyl-pentapeptide-transferase (meso-2,6-diaminopimelate), EC 2.7.8.13
   Undecaprenyl phosphate + UDP-N-acetylmuramoyl-L-alanyl-D-glutamyl-meso-2,6-diaminopimeloyl-D-alanyl-D-alanine → Undecaprenyl-diphospho-N-acetylmuramoyl-L-alanyl-D-glutamyl-meso-2,6-diaminopimeloyl-D-alanyl-D-alanine + UMP  (cytosol)
   Genes: NSB1T_RS27850

19. UDP-N-acetylglucosamine-N-acetylmuramyl-(pentapeptide)pyrophosphoryl-undecaprenol N-acetylglucosamine transferase, EC 2.4.1.227
   UDP-N-acetyl-alpha-D-glucosamine(2-) + Undecaprenyl-diphospho-N-acetylmuramoyl-L-alanyl-D-glutamyl-meso-2,6-diaminopimeloyl-D-alanyl-D-alanine → proton + Undecaprenyl-diphospho-N-acetylmuramoyl-(N-acetylglucosamine)-L-ala-D-glu-meso-2,6-diaminopimeloyl-D-ala-D-ala + UDP  (cytosol)
   Genes: NSB1T_RS27840

20. Peptidoglycan subunit synthesis
   Peptidoglycan polymer (n-1 subunits) + proton + Undecaprenyl-diphospho-N-acetylmuramoyl-(N-acetylglucosamine)-L-ala-D-glu-meso-2,6-diaminopimeloyl-D-ala-D-ala → Peptidoglycan polymer (n subunits) + Carbon dioxide + Undecaprenyl diphosphate  (cytosol)
   Genes: NSB1T_RS18905

21. undecaprenyl-diphosphatase, EC 3.6.1.27
   Water + Undecaprenyl diphosphate → proton + hydrogenphosphate + Undecaprenyl phosphate  (cytosol)
   Genes: NSB1T_RS17700

22. UDP-N-acetylglucosamine:undecaprenylphosphate N-acetylglucosamine -1-phosphate transferase, EC 2.7.8.33
   UDP-N-acetyl-alpha-D-glucosamine(2-) + Undecaprenyl phosphate → UMP + Undecaprenyl diphospho N-acetyl-glucosamine  (cytosol)
   Genes: NSB1T_RS21970

23. phospho-N-acetylmuramoyl-pentapeptide-transferase (gamma-glutamate), EC 2.7.8.13
   UDP-N-acetylmuramoyl-L-alanyl-gamma-D-glutamyl-L-lysyl-D-alanyl-D-alanine + Undecaprenyl phosphate → Undecaprenyl-diphospho-N-acetylmuramoyl-L-alanyl-gamma-D-glutamyl-L-lysyl-D-alanyl-D-alanine + UMP  (cytosol)
   Genes: NSB1T_RS27850

24. UDP-N-acetylglucosamine-N-acetylmuramyl-(pentapeptide)pyrophosphoryl-undecaprenol N-acetylglucosamine transferase, EC 2.4.1.227
   Undecaprenyl-diphospho-N-acetylmuramoyl-L-alanyl-gamma-D-glutamyl-L-lysyl-D-alanyl-D-alanine + UDP-N-acetyl-alpha-D-glucosamine(2-) → proton + Undecaprenyl-diphospho-N-acetylmuramoyl-(N-acetylglucosamine)-L-alanyl-gamma-D-glutamyl-L-lysyl-D-alanyl-D-alanine + UDP  (cytosol)
   Genes: NSB1T_RS27840

25. Undecaprenyl diphosphate synthase, EC 2.5.1.31
   Farnesyl diphosphate + 8 Isopentenyl diphosphate → 8 Diphosphate + Undecaprenyl diphosphate  (cytosol)
   Genes: NSB1T_RS28135